Glycerophospholipid metabolism in Candidatus Nitrosacidicoccus tergens

Class: Membrane lipid metabolism. Proteins placed by automatic annotation (unreviewed entries).

Member: glycerol-3-phosphate dehydrogenase [NAD(P)(+)] (EC 1.1.1.94); glycerol-3-phosphate dehydrogenase (NAD(+)) (EC 1.1.1.8). Genes: gpsA (NSCAC_0017, A0A7G1Q739)
  sn-glycerol 3-phosphate + NAD(+) = dihydroxyacetone phosphate + NADH + H(+) [RHEA:11092]
  sn-glycerol 3-phosphate + NADP(+) = dihydroxyacetone phosphate + NADPH + H(+) [RHEA:11096]
